Fatty acid biosynthesis in Luteibacter pinisoli

Class: Lipid metabolism. Proteins placed by automatic annotation (unreviewed entries).

Member: enoyl-[acyl-carrier-protein] reductase (NADH) (EC 1.3.1.9); trans-2-enoyl-CoA reductase (NAD(+)) (EC 1.3.1.44). Genes: fabV (FIV34_13680, A0A4Y5Z6N4)
  a 2,3-saturated acyl-[ACP] + NAD(+) = a (2E)-enoyl-[ACP] + NADH + H(+) [RHEA:10240]
  a 2,3-saturated acyl-CoA + NAD(+) = a (2E)-enoyl-CoA + NADH + H(+) [RHEA:18177]
Member: 3-oxoacyl-[acyl-carrier-protein] reductase (EC 1.1.1.100). Genes: fabG (FIV34_13505, A0A4Y5Z4H8)
  a (3R)-hydroxyacyl-[ACP] + NADP(+) = a 3-oxoacyl-[ACP] + NADPH + H(+) [RHEA:17397]
Member: beta-ketoacyl-[acyl-carrier-protein] synthase I (EC 2.3.1.41). Genes: FIV34_14790 (A0A4Y5Z7T2)
  a fatty acyl-[ACP] + malonyl-[ACP] + H(+) = a 3-oxoacyl-[ACP] + holo-[ACP] + CO2 [RHEA:22836]
  (3Z)-decenoyl-[ACP] + malonyl-[ACP] + H(+) = 3-oxo-(5Z)-dodecenoyl-[ACP] + holo-[ACP] + CO2 [RHEA:54940]
Member: beta-ketoacyl-[acyl-carrier-protein] synthase I (EC 2.3.1.41); beta-ketoacyl-[acyl-carrier-protein] synthase II (EC 2.3.1.179). Genes: fabF (FIV34_13495, A0A4Y5Z6K3)
  a fatty acyl-[ACP] + malonyl-[ACP] + H(+) = a 3-oxoacyl-[ACP] + holo-[ACP] + CO2 [RHEA:22836]
  (9Z)-hexadecenoyl-[ACP] + malonyl-[ACP] + H(+) = 3-oxo-(11Z)-octadecenoyl-[ACP] + holo-[ACP] + CO2 [RHEA:55040]
Other members. Genes: FIV34_02775 (A0A4Y5Z190), FIV34_09215 (A0A4Y5Z216), acpP (FIV34_13500, A0A4Y5Z413), acpP (FIV34_14765, A0A4Y5Z4M4), FIV34_14785 (A0A4Y5Z5I2), FIV34_16305 (A0A4Y5Z6T0), FIV34_01590 (A0A4Y5Z8B3), acpP (FIV34_16300, A0A4Y5Z8I4)
